Lanosterol biosynthesis in Malurus cyaneus samueli

Class: Terpene metabolism. Proteins placed by automatic annotation (unreviewed entries).

Sub-pathway: lanosterol from farnesyl diphosphate
Step 1 of 3: squalene synthase (EC 2.5.1.21). Genes: ENSMCSG00000003824.1 (A0A8C5TBW9)
  2 (2E,6E)-farnesyl diphosphate + NADH + H(+) = squalene + 2 diphosphate + NAD(+) [RHEA:32299]
  2 (2E,6E)-farnesyl diphosphate + NADPH + H(+) = squalene + 2 diphosphate + NADP(+) [RHEA:32295]
  presqualene diphosphate + NADPH + H(+) = squalene + diphosphate + NADP(+) [RHEA:22232]
  presqualene diphosphate + NADH + H(+) = squalene + diphosphate + NAD(+) [RHEA:22228]
  2 (2E,6E)-farnesyl diphosphate = presqualene diphosphate + diphosphate [RHEA:22672]
Step 2 of 3: squalene monooxygenase (EC 1.14.14.17). Genes: ENSMCSG00000008090.1 (A0A8C5TVI7)
  squalene + reduced [NADPH--hemoprotein reductase] + O2 = (S)-2,3-epoxysqualene + oxidized [NADPH--hemoprotein reductase] + H2O + H(+) [RHEA:25282]
